Cell wall organisation > callose > callose synthase
Eragrostis curvula, MapMan bin assignment (PLAZA 5.0)

Identifier: 21.7.1
Parent bin: Cell wall organisation > callose

Genes assigned to this bin (17):
EJB05_01869, EJB05_01871, EJB05_08172, EJB05_08243, EJB05_15782, EJB05_15789, EJB05_15790, EJB05_16945, EJB05_17468, EJB05_17486, EJB05_19078, EJB05_23161, EJB05_25037, EJB05_25038, EJB05_42462, EJB05_45462, EJB05_45949
